MapMan bin: Lipid metabolism > fatty acid biosynthesis > plastidial fatty acid synthase (ptFAS) system > enoyl-ACP reductase (ER)
Species: Davidia involucrata
Database: MapMan bin assignment (PLAZA 5.0)
Identifier: 5.1.4.5
Parent bin: Lipid metabolism > fatty acid biosynthesis > plastidial fatty acid synthase (ptFAS) system

Genes assigned to this bin (5):
Dinv14290, Dinv10638, Dinv08064, Dinv24078, Dinv36317
